Other glycan degradation - Mycoplasmoides gallisepticum CA06_2006.052-5-2P
KEGG pathway mgac00511
Organism: Mycoplasmoides gallisepticum CA06_2006.052-5-2P (Prokaryotes > Bacteria > Mycoplasmatota > Mycoplasmoides)
Derived from the reference map by orthology, which does not show that the pathway is active here.
Class: Metabolism > Glycan biosynthesis and metabolism

## Genes
* HFMG06CAA_4433: sialidase [K01186; EC 3.2.1.18]
